A KEGG organism pathway
Organism: Corynebacterium propinquum (Prokaryotes > Bacteria > Actinomycetota > Corynebacterium)
Derived from the reference map by orthology, which does not show that the pathway is active here.

[Reaction sequence 1]
1) 3-Phospho-D-glycerate => 3-Phosphonooxypyruvate. 3-Phospho-D-glycerate + NAD+ <=> 3-Phosphonooxypyruvate + NADH + H+ (R01513, EC 1.1.1.95). Catalysed by D-3-phosphoglycerate dehydrogenase / 2-oxoglutarate reductase: I6I69_10255.
2) 3-Phosphonooxypyruvate => O-Phospho-L-serine. O-Phospho-L-serine + 2-Oxoglutarate <=> 3-Phosphonooxypyruvate + L-Glutamate (R04173, EC 2.6.1.52). Catalysed by phosphoserine aminotransferase: serC (I6I69_08880).
3) O-Phospho-L-serine => L-Serine. O-Phospho-L-serine + H2O <=> L-Serine + Orthophosphate (R00582, EC 3.1.3.3). Catalysed by phosphoserine phosphatase: serB (I6I69_07865).

[Reaction sequence 2 (genes listed for only part of it)]
1) D-Ribulose 5-phosphate + Formaldehyde => D-arabino-Hex-3-ulose 6-phosphate. Reaction R05338. No gene is listed for this step.
2) D-arabino-Hex-3-ulose 6-phosphate => D-Fructose 6-phosphate. Reaction R05339. No gene is listed for this step.
3) D-Fructose 6-phosphate => D-Fructose 1,6-bisphosphate. ATP + D-Fructose 6-phosphate <=> ADP + D-Fructose 1,6-bisphosphate (R00756, EC 2.7.1.11). Catalysed by ATP-dependent phosphofructokinase / diphosphate-dependent phosphofructokinase: I6I69_10185.
4) D-Fructose 1,6-bisphosphate <=> D-Glyceraldehyde 3-phosphate. D-Fructose 1,6-bisphosphate <=> Glycerone phosphate + D-Glyceraldehyde 3-phosphate (R01068, EC 4.1.2.13). Catalysed by fructose-bisphosphate aldolase, class II: fbaA (I6I69_07145).

[Further reactions]
- Glycine => L-Serine. 5,10-Methylenetetrahydrofolate + Glycine + H2O <=> Tetrahydrofolate + L-Serine (R00945, EC 2.1.2.1). Catalysed by glycine hydroxymethyltransferase: I6I69_09535.
- 2-Phospho-D-glycerate <=> Phosphoenolpyruvate. 2-Phospho-D-glycerate <=> Phosphoenolpyruvate + H2O (R00658, EC 4.2.1.11). Catalysed by enolase 1/2/3: eno (I6I69_09470).
- D-Fructose 1,6-bisphosphate => D-Fructose 6-phosphate. D-Fructose 1,6-bisphosphate + H2O <=> D-Fructose 6-phosphate + Orthophosphate (R00762, EC 3.1.3.11). Catalysed by fructose-1,6-bisphosphatase II: glpX (I6I69_09630).
- L-Serine => 5,10-Methylenetetrahydromethanopterin. L-Serine + 5,6,7,8-Tetrahydromethanopterin <=> 5,10-Methylenetetrahydromethanopterin + Glycine + H2O (R09099, EC 2.1.2.1). Catalysed by glycine hydroxymethyltransferase: I6I69_09535.
- 2-Phospho-D-glycerate <=> 3-Phospho-D-glycerate (R01518, EC 5.4.2.11). Catalysed by 2,3-bisphosphoglycerate-dependent phosphoglycerate mutase: I6I69_03970.
- Formate => CO2. Formate + NAD+ <=> H+ + CO2 + NADH (R00519, EC 1.17.1.9). Catalysed by formate dehydrogenase major subunit: I6I69_06520, I6I69_06525; formate dehydrogenase iron-sulfur subunit: I6I69_06530.

Name of this pathway: Methane metabolism - Corynebacterium propinquum
KEGG pathway cprp00680
Class: Metabolism > Energy metabolism

[Modules complete in this genome]
- Serine biosynthesis, glycerate-3P => serine (M00020)
